Na+-translocating NADH dehydrogenase in Brevibacillus brevis NBRC 100599

Genome GCF_000010165.1 (Bacilli); 1 of 7 orthologous groups present.

- NqrF, Na+-transporting NADH:ubiquinone oxidoreductase, subunit NqrF (COG2871; EC 7.2.1.1): BBR47_RS12530 (WP_012686141.1, 115 aa)
Not found in this genome: NqrA (COG1726), NqrB (COG1805), NqrC (COG2869), NqrD (COG1347), NqrE (COG2209), NqrM (COG2991)
